EMBL GEMs Cellulomonas iranensis NBRC 101100 JCM 18110: Lysine metabolism
Organism: Cellulomonas iranensis NBRC 101100 JCM 18110
11 reactions.
The model file names no subsystems; reactions are grouped by the subsystem or pathway that their identifiers have in BiGG, VMH, KEGG or MetaCyc, so a group may be only a fragment of its pathway.

1. 2 aminoadipate transaminase (AATA), EC 2.6.1.39
   L-Glutamate + 2 Oxoadipate <=> 2-Oxoglutarate + L 2 Aminoadipate  (cytosol)

2. D Lysine2 oxoglutarate aminotransferase (DLYSOXGAT)
   2-Oxoglutarate + D-Lysine <=> D-Glutamate + 6-Amino-2-oxohexanoate  (cytosol)

3. PPD2CSPp spontaneous cyclization reaction (AOXHEXCYCL)
   6-Amino-2-oxohexanoate <=> H2O + Delta1-Piperideine-2-carboxylate  (cytosol)

4. L PipecolateNADP 2 oxidoreductase (1PPDCRc), EC 1.5.1.21
   H+ + NADPH + Delta1-Piperideine-2-carboxylate => NADP+ + L-Pipecolate  (cytosol)

5. L Pipecolateoxygen 1 6 oxidoreductase (LPCOXc), EC 1.5.3.7
   O2 + L-Pipecolate => H+ + Hydrogen peroxide + 2,3,4,5-Tetrahydropyridine-2-carboxylate  (cytosol)

6. AAPSAS (AADSACYCL), EC 1.2.1.31, 1.4.1.18
   H+ + H2O + 2,3,4,5-Tetrahydropyridine-2-carboxylate <=> L 2 Aminoadipate 6 semialdehyde  (cytosol)

7. L-aminoadipate-semialdehyde dehydrogenase (NADH) (AASAD3), EC 1.2.1.31
   H2O + NAD+ + L 2 Aminoadipate 6 semialdehyde => 2 H+ + NADH + L 2 Aminoadipate  (cytosol)

8. Lysine racemase (LYSRC), EC 5.1.1.9
   L-Lysine <=> D-Lysine  (cytosol)

9. 2 Oxoadipatelipoamde 2 oxidoreductase decarboxylating and acceptor succinylating (OXOADLR), EC 1.2.4.2
   H+ + 2 Oxoadipate + Lipoamide => CO2 + S-Glutaryldihydrolipoamide  (cytosol)

10. Glutaryl CoAdihydrolipoamide S succinyltransferase (GLCOASYNT), EC 2.3.1.61
   CoA + S-Glutaryldihydrolipoamide => Dihydrolipoamide + Glutaryl-CoA  (cytosol)

11. Glutaryl-CoA dehydrogenase (citosol) (GLUTCOADHc), EC 1.3.99.7
   FAD + H+ + Glutaryl-CoA => Crotonoyl-CoA + CO2 + FADH2  (cytosol)